Cytoskeleton organisation > microfilament network
Lolium perenne, MapMan bin assignment (PLAZA 5.0)

Identifier: 20.2
Parent bin: Cytoskeleton organisation
Child terms with annotated genes: Cytoskeleton organisation > microfilament network > actin filament protein (7); Cytoskeleton organisation > microfilament network > actin polymerisation (60); Cytoskeleton organisation > microfilament network > actin organisation (7); Cytoskeleton organisation > microfilament network > myosin microfilament-based motor protein activities (27); Cytoskeleton organisation > microfilament network > actin-membrane compartment interaction (11)

Cytoskeleton organisation > microfilament network > actin filament protein (7):
V3.Lp_chr1_0G16208 V3.Lp_chr1_0G496 V3.Lp_chr1_0G9804 V3.Lp_chr3_0G20318 V3.Lp_chr4_0G1852 V3.Lp_chr4_0G6774 V3.Lp_chr5_0G7334

Cytoskeleton organisation > microfilament network > actin polymerisation (60):
- V3.Lp_chr7_0.1G6506
- V3.Lp_chr6_0G3332
- V3.Lp_chr4_0G19884
- V3.Lp_chr4_0G936
- V3.Lp_chr6_0G19462
- V3.Lp_chr2_0G5692
- V3.Lp_chr2_0G8642
- V3.Lp_chr1_0G10002
- V3.Lp_chr4_0G2832
- V3.Lp_chr3_0G8402
- V3.Lp_chr2_0G1580
- V3.Lp_chr1_0G17796
- V3.Lp_chr4_0G2748
- V3.Lp_chr4_0G2720
- V3.Lp_chr3_0G26430
- V3.Lp_chr3_0G21746
- V3.Lp_chr4_0G22346
- V3.Lp_chr5_0G9440
- V3.Lp_chr2_0G5856
- V3.Lp_chr2_0G18974
- V3.Lp_chr3_0G7686
- V3.Lp_chr2_0G2840
- V3.Lp_chr4_0G18412
- V3.Lp_chr4_0G15412
- V3.Lp_chr4_0G2488
- V3.Lp_chr4_0G18302
- V3.Lp_chr4_0G26666
- V3.Lp_chr7_0.1G4276
- V3.Lp_chr4_0G16666
- V3.Lp_chr3_0G16784
- V3.Lp_chr4_0G2486
- V3.Lp_chr3_0G24450
- V3.Lp_chr4_0G2492
- V3.Lp_chr4_0G4430
- V3.Lp_chr3_0G13320
- V3.Lp_chr2_0G15912
- V3.Lp_chr3_0G18948
- V3.Lp_chr2_0G16074
- V3.Lp_chr1_0G3898
- V3.Lp_chr4_0G5602
- V3.Lp_chr2_0G20604
- V3.Lp_chr1_0G19404
- V3.Lp_chr3_0G14054
- V3.Lp_chr3_0G12344
- V3.Lp_chr4_0G23532
- V3.Lp_chr3_0G10544
- V3.Lp_chr3_0G1016
- V3.Lp_chr2_0G17830
- V3.Lp_chr3_0G7070
- V3.Lp_chr5_0G16696
- V3.Lp_chr6_0G12908
- V3.Lp_chr7_0.1G9454
- V3.Lp_chr6_0G14692
- V3.Lp_chr7_0.1G5582
- V3.Lp_chr7_0.1G3140
- V3.Lp_chr6_0G7594
- V3.Lp_chr4_0G24328
- V3.Lp_chr2_0G7306
- V3.Lp_chr3_0G16794
- V3.Lp_chr1_0G2472

Cytoskeleton organisation > microfilament network > actin organisation (7):
V3.Lp_chr2_0G3728, V3.Lp_chr3_0G18576, V3.Lp_chr4_0G11428, V3.Lp_chr4_0G18580, V3.Lp_chr4_0G6534, V3.Lp_chr5_0G6796, V3.Lp_chr7_0.1G5300

Cytoskeleton organisation > microfilament network > myosin microfilament-based motor protein activities (27):
- V3.Lp_chr1_0G14312
- V3.Lp_chr1_0G15616
- V3.Lp_chr1_0G6446
- V3.Lp_chr1_0G7196
- V3.Lp_chr1_0G7690
- V3.Lp_chr1_0G8882
- V3.Lp_chr1_0G9008
- V3.Lp_chr2_0G1190
- V3.Lp_chr2_0G6850
- V3.Lp_chr3_0G15818
- V3.Lp_chr3_0G16166
- V3.Lp_chr3_0G19602
- V3.Lp_chr4_0G12676
- V3.Lp_chr4_0G22900
- V3.Lp_chr4_0G25732
- V3.Lp_chr4_0G3624
- V3.Lp_chr4_0G50
- V3.Lp_chr4_0G5490
- V3.Lp_chr4_0G7146
- V3.Lp_chr5_0G10146
- V3.Lp_chr5_0G17592
- V3.Lp_chr5_0G9692
- V3.Lp_chr5_0G9968
- V3.Lp_chr6_0G17530
- V3.Lp_chr6_0G19538
- V3.Lp_chr7_0.1G2360
- V3.Lp_chr7_0.1G5810

Cytoskeleton organisation > microfilament network > actin-membrane compartment interaction (11):
V3.Lp_chr1_0G14824, V3.Lp_chr3_0G2158, V3.Lp_chr2_0G18282, V3.Lp_chr4_0G9252, V3.Lp_chr5_0G1758, V3.Lp_chr3_0G25936, V3.Lp_chr1_0G1518, V3.Lp_chr2_0G722, V3.Lp_chr2_0G2514, V3.Lp_chr4_0G25896, V3.Lp_chr3_0G2160
